L-valine degradation in Gossypium raimondii

Class: Amino-acid degradation. Proteins placed by automatic annotation (unreviewed entries).

Member: 3-hydroxyisobutyrate dehydrogenase (EC 1.1.1.31). Genes: B456_005G119700 (A0A0D2NB75)
  3-hydroxy-2-methylpropanoate + NAD(+) = 2-methyl-3-oxopropanoate + NADH + H(+) [RHEA:17681]
